A KEGG organism pathway
Organism: Dendrobium catenatum (Eukaryotes > Plants > Monocots > Orchid family)
Derived from the reference map by orthology, which does not show that the pathway is active here.

## Reactions
- Dopamine => 3,4-Dihydroxyphenylacetaldehyde. Dopamine + H2O + Oxygen <=> 3,4-Dihydroxyphenylacetaldehyde + Ammonia + Hydrogen peroxide (R04300, EC 1.4.3.21). Catalysed by primary-amine oxidase: 110104565, 110095915, 110109737, 110094009, 110097083, 110092316, 110116664, 110092739.
- L-Tyrosine => 3,4-Dihydroxy-L-phenylalanine. Oxygen + 2 L-Tyrosine <=> 2 3,4-Dihydroxy-L-phenylalanine (R00031, EC 1.10.3.1). Catalysed by polyphenol oxidase: 110103175, 110116766, 110105187, 110105188, 110099290, 110112782.
- 3,4-Dihydroxy-L-phenylalanine => Dopamine. 3,4-Dihydroxy-L-phenylalanine <=> Dopamine + CO2 (R02080, EC 4.1.1.28). Catalysed by aromatic-L-amino-acid/L-tryptophan decarboxylase: 110112714, 110099016, 110115752.
- L-Tyrosine => 3-(4-Hydroxyphenyl)pyruvate. L-Tyrosine + 2-Oxoglutarate <=> 3-(4-Hydroxyphenyl)pyruvate + L-Glutamate (R00734, EC 2.6.1.1, 2.6.1.5). Catalysed by aspartate aminotransferase, chloroplastic: 110105555; tyrosine aminotransferase: 110097323, 110105401, 110109169; aspartate aminotransferase, cytoplasmic: 110109088; aspartate aminotransferase, mitochondrial: 110096935; bifunctional aspartate aminotransferase and glutamate/aspartate-prephenate aminotransferase: 110116229.
- L-Tyrosine => Tyramine. L-Tyrosine <=> Tyramine + CO2 (R00736, EC 4.1.1.28). Catalysed by aromatic-L-amino-acid/L-tryptophan decarboxylase: 110112714, 110099016, 110115752.

Name of this pathway: Isoquinoline alkaloid biosynthesis - Dendrobium catenatum
KEGG pathway dct00950
Class: Metabolism > Biosynthesis of other secondary metabolites

Isoquinoline alkaloids are tyrosine-derived plant alkaloids with an isoquinoline skeleton. Among them benzylisoquinoline alkaloids form an important group with potent pharmacological activity, including analgesic compounds of morphine and codeine, and anti-infective agents of berberine, palmatine, and magnoflorine. Biosynthesis of isoquinoline alkaloids proceeds via decarboxylation of tyrosine or DOPA to yield dopamine, which together with 4-hydroxyphenylacetaldehyde, an aldehyde derived from tyrosine, is converted to reticuline, an important precursor of various benzylisoquinoline alkaloids.
